Solute transport > carrier-mediated transport > MFS superfamily > SP family > monosaccharide transporter (ERD6)
Amborella trichopoda, MapMan bin assignment (PLAZA 5.0)

Identifier: 24.2.2.1.5
Parent bin: Solute transport > carrier-mediated transport > MFS superfamily > SP family

Genes assigned to this bin (5):
ATR0332G022, ATR0568G189, ATR0580G216, ATR0580G318, ATR0580G413
